Lysine biosynthesis in Ruminiclostridium cellulolyticum H10

Genome GCF_000022065.1 (Clostridia); 8 of 12 orthologous groups present.

- MetL1, Aspartate kinase (COG0527; EC 2.7.2.4): CCEL_RS02650 (WP_015924079.1, 156 aa), CCEL_RS02670 (WP_015924083.1, 454 aa)
  L-aspartate + ATP = 4-phospho-L-aspartate + ADP
- Asd, Aspartate-semialdehyde dehydrogenase (COG0136; EC 1.2.1.11): CCEL_RS13105 (WP_015926006.1, 361 aa)
  L-aspartate 4-semialdehyde + phosphate + NADP(+) = 4-phospho-L-aspartate + NADPH + H(+)
- DapA, 4-hydroxy-tetrahydrodipicolinate synthase (COG0329; EC 4.3.3.7): CCEL_RS02660 (WP_015924081.1, 293 aa), CCEL_RS06340 (WP_015924770.1, 297 aa), CCEL_RS08135 (WP_015925079.1, 292 aa)
  L-aspartate 4-semialdehyde + pyruvate = (2S,4S)-4-hydroxy-2,3,4,5-tetrahydrodipicolinate + H2O + H(+)
- DapB, 4-hydroxy-tetrahydrodipicolinate reductase (COG0289; EC 1.17.1.8): CCEL_RS02605 (WP_015924074.1, 284 aa), CCEL_RS02655 (WP_015924080.1, 254 aa)
  (1) (S)-2,3,4,5-tetrahydrodipicolinate + NAD(+) + H2O = (2S,4S)-4-hydroxy-2,3,4,5-tetrahydrodipicolinate + NADH + H(+). (2) (S)-2,3,4,5-tetrahydrodipicolinate + NADP(+) + H2O = (2S,4S)-4-hydroxy-2,3,4,5-tetrahydrodipicolinate + NADPH + H(+)
- AbgB, N-acetyldiaminopimelate deacetylase (COG1473; EC 3.5.1.47): CCEL_RS05140 (WP_015924541.1, 388 aa)
  N-acetyl-(2S,6S)-2,6-diaminopimelate + H2O = (2S,6S)-2,6-diaminopimelate + acetate
- LysA, Diaminopimelate decarboxylase (COG0019; EC 4.1.1.20): CCEL_RS05660 (WP_015924643.1, 382 aa), CCEL_RS12710 (WP_015925928.1, 416 aa), CCEL_RS12825 (WP_015925951.1, 416 aa), CCEL_RS16320 (WP_015926602.1, 415 aa)
  meso-2,6-diaminopimelate + H(+) = L-lysine + CO2
- ARO8, 2-aminoadipate aminotransferase (COG1167; EC 2.6.1.39): CCEL_RS03670 (WP_015924268.1, 425 aa), CCEL_RS09395 (WP_015925310.1, 468 aa)
  L-2-aminoadipate + 2-oxoglutarate = 2-oxoadipate + L-glutamate
- Saccharopine reductase, EC 1.5.1.10 (COG1748): CCEL_RS05655 (WP_015924642.1, 399 aa)
Not found in this genome: DapD (COG2171), DapF (COG0253), LysX (COG0189), Lys2b (COG3320)
